Pathway: Glycerolipid metabolism - Gloeobacter morelensis
KEGG pathway gml00561
Organism: Gloeobacter morelensis (Prokaryotes > Bacteria > Cyanobacteriota > Gloeobacter)
The steps and any description are KEGG's general ones. This genome's genes are matched to them by orthology.
Class: Metabolism > Lipid metabolism

[Reactions]
- 1-Acyl-sn-glycerol 3-phosphate => Phosphatidate. Phosphatidate + CoA <=> 1-Acyl-sn-glycerol 3-phosphate + Acyl-CoA (R02241, EC 2.3.1.51). Catalysed by 1-acyl-sn-glycerol-3-phosphate acyltransferase: ISF26_21425.
- Glycerol => sn-Glycerol 3-phosphate. ATP + Glycerol <=> ADP + sn-Glycerol 3-phosphate (R00847, EC 2.7.1.30). Catalysed by glycerol kinase: glpK (ISF26_08250).
- Acyl phosphate + sn-Glycerol 3-phosphate => 1-Acyl-sn-glycerol 3-phosphate. Acyl phosphate + sn-Glycerol 3-phosphate <=> 1-Acyl-sn-glycerol 3-phosphate + Orthophosphate (R12241, EC 2.3.1.275). Catalysed by acyl phosphate:glycerol-3-phosphate acyltransferase: plsY (ISF26_15940).
- 1,2-Diacyl-sn-glycerol => Phosphatidate. ATP + 1,2-Diacyl-sn-glycerol <=> ADP + Phosphatidate (R02240, EC 2.7.1.107). Catalysed by diacylglycerol kinase (ATP): ISF26_04925.
- 1,2-Diacyl-sn-glycerol => 3-D-Glucosyl-1,2-diacylglycerol. UDP-glucose + 1,2-Diacyl-sn-glycerol <=> UDP + 3-D-Glucosyl-1,2-diacylglycerol (R02689, EC 2.4.1.315, 2.4.1.336). Catalysed by processive 1,2-diacylglycerol beta-glucosyltransferase: ISF26_09115; 1,2-diacylglycerol 3-beta-glucosyltransferase: ISF26_22755.
- 3-D-Glucosyl-1,2-diacylglycerol => Diglucosyldiacylglycerol. 3-D-Glucosyl-1,2-diacylglycerol + UDP-glucose <=> Diglucosyldiacylglycerol + UDP (R04377, EC 2.4.1.315). Catalysed by processive 1,2-diacylglycerol beta-glucosyltransferase: ISF26_09115.
- D-Glycerate => 3-Phospho-D-glycerate. ATP + D-Glycerate <=> ADP + 3-Phospho-D-glycerate (R01514, EC 2.7.1.31). Catalysed by D-glycerate 3-kinase: ISF26_22300.
- Acyl-[acyl-carrier protein] => Acyl phosphate. Acyl-[acyl-carrier protein] + Orthophosphate <=> Acyl phosphate + Acyl-carrier protein (R12240, EC 2.3.1.274). Catalysed by phosphate acyltransferase: plsX (ISF26_03775).
